# Phytohormone action > signalling peptides > CRP (cysteine-rich-peptide) category > EPF/EPFL-peptide activity > ERF-peptide receptor (ER)

Organism: Cucumis sativus
Source: MapMan bin assignment (MapMan store resource 536)

Genes assigned to this bin (2):
- csav3_4g036080
- csav3_5g014240

Identifier: 11.10.2.3.2
Parent bin: Phytohormone action > signalling peptides > CRP (cysteine-rich-peptide) category > EPF/EPFL-peptide activity
